# Cell cycle organisation > mitosis and meiosis > meiotic recombination > DNA strand exchange > DMC1-recruitment protein (BRCA2)

Organism: Asparagus officinalis
Source: MapMan bin assignment (PLAZA 5.0)

Genes assigned to this bin (1):
- evm.TU.AsparagusV1_07.611.V1.1

Identifier: 13.3.5.4.2
Parent bin: Cell cycle organisation > mitosis and meiosis > meiotic recombination > DNA strand exchange
